Molybdopterin biosynthesis in Mucinivorans hirudinis

Genome GCA_000723505.1 (Bacteroidota); 1 of 12 orthologous groups present.

- ThiF, Molybdopterin biosynthesis adenylyltransferase (COG0476; EC 2.7.7.80): BN938_2465 (CDN32535.1, 252 aa)
  [molybdopterin-synthase sulfur-carrier protein]-C-terminal Gly-Gly + ATP + H(+) = [molybdopterin-synthase sulfur-carrier protein]-C-terminal Gly-Gly-AMP + diphosphate
Not found in this genome: ModA (COG0725), ModB (COG4149), ModC (COG4148), MoaA (COG2896), MoaC (COG0315), MoaE (COG0314), MoaD (COG1977), MobA (COG0746), MobB (COG1763), MoeA (COG0303), MoaB (COG0521)
